One subsystem of Path2Models BMID000000140938, a genome-scale metabolic model of Paramecium tetraurelia strain d4-2: 10 reactions and 8 genes.
The model assigns no subsystems; reactions are grouped by the KEGG pathway of their KEGG reaction, so a group may be only a fragment of its pathway. Arrows are two-way because the pipeline did not curate directions.

reaction | equation | compartment | EC | gene rule | PMID
alpha-D-Glucose 1-phosphate 1,6-phosphomutase | alpha-D-glucose 6-phosphate(2-) <-> alpha-D-glucose 1-phosphate(2-) | intracellular | 5.4.2.10, 5.4.2.2, 5.4.2.5, 5.4.2.6, 5.4.2.8 | GSPATT00000627001 or GSPATT00032405001 | -
ATP:alpha-D-glucose 6-phosphotransferase | H(+) + alpha-D-glucose 6-phosphate(2-) + ADP <-> ATP + alpha-D-glucose | intracellular | 2.7.1.1, 2.7.1.2 | GSPATT00022149001 | -
alpha-D-Glucose 6-phosphate phosphohydrolase | H2O + alpha-D-glucose 6-phosphate(2-) <-> phosphate + alpha-D-glucose | intracellular | 3.1.3.9 | GSPATT00022149001 | -
ATP:D-tagatose-6-phosphate 1-phosphotransferase | H(+) + D-tagatose 1,6-bisphosphate + ADP <-> ATP + D-tagatofuranose 6-phosphate(2-) | intracellular | 2.7.1.11, 2.7.1.144, 2.7.1.145, 2.7.1.56 | GSPATT00012509001 or GSPATT00026938001 | -
CTP:D-Tagatose 6-phosphate 1-phosphotransferase | 2 H(+) + D-tagatose 1,6-bisphosphate + CDP <-> CTP(3-) + D-tagatofuranose 6-phosphate(2-) | intracellular | 2.7.1.11 | GSPATT00012509001 or GSPATT00026938001 | -
UTP:D-Tagatose 6-phosphate 1-phosphotransferase | 2 H(+) + D-tagatose 1,6-bisphosphate + UDP <-> UTP (3-) + D-tagatofuranose 6-phosphate(2-) | intracellular | 2.7.1.11 | GSPATT00012509001 or GSPATT00026938001 | -
ITP:D-Tagatose 6-phosphate 1-phosphotransferase | 2 H(+) + D-tagatose 1,6-bisphosphate + IDP <-> ITP(3-) + D-tagatofuranose 6-phosphate(2-) | intracellular | 2.7.1.11 | GSPATT00012509001 or GSPATT00026938001 | -
sucrose glucohydrolase | sucrose + H2O <-> beta-D-fructofuranose + D-glucopyranose | intracellular | 3.2.1.10, 3.2.1.20, 3.2.1.26, 3.2.1.48 | GSPATT00030695001 | -
UDP-glucose 4-epimerase | UDP-D-glucose(2-) <-> UDP-alpha-D-galactose | intracellular | 5.1.3.2 | GSPATT00000765001 | -
ATP:D-galactose 1-phosphotransferase | H(+) + alpha-D-galactose 1-phosphate(2-) + ADP <-> ATP + D-galactopyranose | intracellular | 2.7.1.6 | GSPATT00015163001 | -

Genes: GSPATT00000627001, GSPATT00032405001, GSPATT00022149001, GSPATT00012509001, GSPATT00026938001, GSPATT00030695001, GSPATT00000765001, GSPATT00015163001

Subsystem: Galactose metabolism